# Vitamin B6 metabolism - Papilio machaon (common yellow swallowtail)
KEGG pathway pmac00750
Organism: Papilio machaon (common yellow swallowtail) (Eukaryotes > Animals > Insects > Lepidoptera)
Projected from a reference pathway through KEGG orthologs, so not all of it need apply to this organism.
Class: Metabolism > Metabolism of cofactors and vitamins

## Reactions
2-Oxo-3-hydroxy-4-phosphobutanoate <=> O-Phospho-4-hydroxy-L-threonine. O-Phospho-4-hydroxy-L-threonine + 2-Oxoglutarate <=> 2-Oxo-3-hydroxy-4-phosphobutanoate + L-Glutamate (R05085, EC 2.6.1.52). Catalysed by phosphoserine aminotransferase: Psat1 (106720764).
Pyridoxine phosphate => Pyridoxal phosphate. Pyridoxine phosphate + Oxygen <=> Hydrogen peroxide + Pyridoxal phosphate (R00278, EC 1.4.3.5). Catalysed by pyridoxamine 5'-phosphate oxidase: Pnpo (106710627).
Pyridoxal => Pyridoxal phosphate. ATP + Pyridoxal <=> ADP + Pyridoxal phosphate (R00174, EC 2.7.1.35). Catalysed by pyridoxine kinase: Pdxk (106717852).
Pyridoxal phosphate => Pyridoxal. Pyridoxal phosphate + H2O <=> Pyridoxal + Orthophosphate (R00173, EC 3.1.3.74). Catalysed by pyridoxal phosphate phosphatase PHOSPHO2: 106710189.
Pyridoxine <=> Pyridoxal. Pyridoxine + Oxygen <=> Pyridoxal + Hydrogen peroxide (R01711, EC 1.4.3.5). Catalysed by pyridoxamine 5'-phosphate oxidase: Pnpo.
Pyridoxine => Pyridoxine phosphate. ATP + Pyridoxine <=> ADP + Pyridoxine phosphate (R01909, EC 2.7.1.35). Catalysed by pyridoxine kinase: Pdxk.
Pyridoxine phosphate => Pyridoxine. Pyridoxine + Orthophosphate <=> Pyridoxine phosphate + H2O (R01911, EC 3.1.3.74). Catalysed by pyridoxal phosphate phosphatase PHOSPHO2: 106710189.
Pyridoxamine phosphate => Pyridoxal phosphate. Pyridoxamine phosphate + H2O + Oxygen <=> Pyridoxal phosphate + Ammonia + Hydrogen peroxide (R00277, EC 1.4.3.5). Catalysed by pyridoxamine 5'-phosphate oxidase: Pnpo.
Pyridoxamine <=> Pyridoxal. Pyridoxamine + H2O + Oxygen <=> Pyridoxal + Ammonia + Hydrogen peroxide (R01710, EC 1.4.3.5). Catalysed by pyridoxamine 5'-phosphate oxidase: Pnpo.
Pyridoxamine => Pyridoxamine phosphate. ATP + Pyridoxamine <=> ADP + Pyridoxamine phosphate (R02493, EC 2.7.1.35). Catalysed by pyridoxine kinase: Pdxk.
Pyridoxamine phosphate => Pyridoxamine. Pyridoxamine + Orthophosphate <=> Pyridoxamine phosphate + H2O (R02494, EC 3.1.3.74). Catalysed by pyridoxal phosphate phosphatase PHOSPHO2: 106710189.
